One subsystem of AGORA2 Clostridium hylemonae DSM 15053, a genome-scale metabolic model of Clostridium hylemonae DSM 15053, version 2.01: 141 reactions and 176 genes.

1. trans-4-hydroxy-L-proline transport
   trans-4-hydroxy-L-proline [extracellular space] + H+ [extracellular space] ⇌ trans-4-hydroxy-L-proline [cytosol] + H+ [cytosol]

2. Acetaldehyde Reversible Transport
   Acetaldehyde [extracellular space] ⇌ Acetaldehyde [cytosol]

3. acetate transporter
   Acetate [extracellular space] ⇌ Acetate [cytosol]

4. Allodeoxycholate exporter
   Allodeoxycholic acid [cytosol] + H+ [cytosol] ⇌ Allodeoxycholic acid [extracellular space] + H+ [extracellular space]
   Genes: 553973.6.2604.peg

5. L-alanyl-L-aspartate transport via ABC system
   L-alanyl-L-aspartate [extracellular space] + ATP [cytosol] + H2O [cytosol] → ADP [cytosol] + L-alanyl-L-aspartate [cytosol] + H+ [cytosol] + phosphate [cytosol]
   Genes: 553973.6.peg.117 or (553973.6.peg.1290 and 553973.6.peg.1294) or (553973.6.peg.1308 and 553973.6.peg.1309 and 553973.6.peg.1312) or (553973.6.peg.1407 and 553973.6.peg.1408 and 553973.6.peg.1411) or 553973.6.peg.3596 or (553973.6.peg.705 and 553973.6.peg.707)

6. L-alanyl-L-glutamine transport via ABC system
   L-alanyl-L-glutamine [extracellular space] + ATP [cytosol] + H2O [cytosol] → ADP [cytosol] + L-alanyl-L-glutamine [cytosol] + H+ [cytosol] + phosphate [cytosol]
   Genes: 553973.6.peg.117 or (553973.6.peg.1290 and 553973.6.peg.1294) or (553973.6.peg.1308 and 553973.6.peg.1309 and 553973.6.peg.1312) or (553973.6.peg.1407 and 553973.6.peg.1408 and 553973.6.peg.1411) or 553973.6.peg.3596 or (553973.6.peg.705 and 553973.6.peg.707)

7. L-alanyl-L-glutamate transport via ABC system
   L-alanyl-L-glutamate [extracellular space] + ATP [cytosol] + H2O [cytosol] → ADP [cytosol] + L-alanyl-L-glutamate [cytosol] + H+ [cytosol] + phosphate [cytosol]
   Genes: 553973.6.peg.117 or (553973.6.peg.1290 and 553973.6.peg.1294) or (553973.6.peg.1308 and 553973.6.peg.1309 and 553973.6.peg.1312) or (553973.6.peg.1407 and 553973.6.peg.1408 and 553973.6.peg.1411) or 553973.6.peg.3596 or (553973.6.peg.705 and 553973.6.peg.707)

8. L-alanylglycine transport via ABC system
   L-alanylglycine [extracellular space] + ATP [cytosol] + H2O [cytosol] → ADP [cytosol] + L-alanylglycine [cytosol] + H+ [cytosol] + phosphate [cytosol]
   Genes: 553973.6.peg.117 or (553973.6.peg.1290 and 553973.6.peg.1294) or (553973.6.peg.1308 and 553973.6.peg.1309 and 553973.6.peg.1312) or (553973.6.peg.1407 and 553973.6.peg.1408 and 553973.6.peg.1411) or 553973.6.peg.3596 or (553973.6.peg.705 and 553973.6.peg.707)

9. L-alanyl-L-histidine transport via ABC system
   L-alanyl-L-histidine [extracellular space] + ATP [cytosol] + H2O [cytosol] → ADP [cytosol] + L-alanyl-L-histidine [cytosol] + H+ [cytosol] + phosphate [cytosol]
   Genes: 553973.6.peg.117 or (553973.6.peg.1290 and 553973.6.peg.1294) or (553973.6.peg.1308 and 553973.6.peg.1309 and 553973.6.peg.1312) or (553973.6.peg.1407 and 553973.6.peg.1408 and 553973.6.peg.1411) or 553973.6.peg.3596 or (553973.6.peg.705 and 553973.6.peg.707)

10. L-alanyl-L-leucine transport via ABC system
   L-alanyl-L-leucine [extracellular space] + ATP [cytosol] + H2O [cytosol] → ADP [cytosol] + L-alanyl-L-leucine [cytosol] + H+ [cytosol] + phosphate [cytosol]
   Genes: 553973.6.peg.117 or (553973.6.peg.1290 and 553973.6.peg.1294) or (553973.6.peg.1308 and 553973.6.peg.1309 and 553973.6.peg.1312) or (553973.6.peg.1407 and 553973.6.peg.1408 and 553973.6.peg.1411) or 553973.6.peg.3596 or (553973.6.peg.705 and 553973.6.peg.707)

11. L-alanyl-L-threonine transport via ABC system
   L-alanyl-L-threonine [extracellular space] + ATP [cytosol] + H2O [cytosol] → ADP [cytosol] + L-alanyl-L-threonine [cytosol] + H+ [cytosol] + phosphate [cytosol]
   Genes: 553973.6.peg.117 or (553973.6.peg.1290 and 553973.6.peg.1294) or (553973.6.peg.1308 and 553973.6.peg.1309 and 553973.6.peg.1312) or (553973.6.peg.1407 and 553973.6.peg.1408 and 553973.6.peg.1411) or 553973.6.peg.3596 or (553973.6.peg.705 and 553973.6.peg.707)

12. Allolithocholate exporter
   Allolithocholic acid [cytosol] + H+ [cytosol] ⇌ Allolithocholic acid [extracellular space] + H+ [extracellular space]
   Genes: 553973.6.2604.peg

13. Allatoin transport in via proton symport
   Allantoin [extracellular space] + H+ [extracellular space] ⇌ Allantoin [cytosol] + H+ [cytosol]
   Genes: 553973.6.peg.1654 or (553973.6.peg.2128 and 553973.6.peg.2130) or 553973.6.peg.2656

14. L-arabinose transport via ABC system, EC 3.6.3.17
   L-arabinose [extracellular space] + ATP [cytosol] + H2O [cytosol] → ADP [cytosol] + L-arabinose [cytosol] + H+ [cytosol] + phosphate [cytosol]
   Genes: 553973.6.peg.1355 or 553973.6.peg.1392 or 553973.6.peg.1461 or 553973.6.peg.1666 or (553973.6.peg.3010 and 553973.6.peg.430 and 553973.6.peg.431) or (553973.6.peg.3010 and 553973.6.peg.430 and 553973.6.peg.641) or (553973.6.peg.3350 and 553973.6.peg.3351 and 553973.6.peg.3352)

15. Bile acid transport, cholate
   Cholate [extracellular space] + H+ [extracellular space] ⇌ Cholate [cytosol] + H+ [cytosol]
   Genes: 553973.6.2109.peg

16. Bile acid transport, chenodeoxycholate
   chenodeoxycholate [extracellular space] + H+ [extracellular space] ⇌ chenodeoxycholate [cytosol] + H+ [cytosol]
   Genes: 553973.6.2109.peg

17. Bile acid transport, ursodeoxycholate
   Ursodiol [extracellular space] + H+ [extracellular space] ⇌ Ursodiol [cytosol] + H+ [cytosol]
   Genes: 553973.6.2109.peg

18. Bile acid transport, 7-Dehydrocholate
   3alpha,12alpha-Dihydroxy-7-oxo-5beta-cholanate [extracellular space] + H+ [extracellular space] ⇌ 3alpha,12alpha-Dihydroxy-7-oxo-5beta-cholanate [cytosol] + H+ [cytosol]
   Genes: 553973.6.2109.peg

19. Biotin transport via ABC system
   ATP [cytosol] + Biotin [extracellular space] + H2O [cytosol] → ADP [cytosol] + Biotin [cytosol] + H+ [cytosol] + phosphate [cytosol]
   Genes: 553973.6.793_16.peg

20. butanesulfonate transport via ABC system
   ATP [cytosol] + butanesulfonate [extracellular space] + H2O [cytosol] → ADP [cytosol] + butanesulfonate [cytosol] + H+ [cytosol] + phosphate [cytosol]
   Genes: 553973.6.peg.1154

21. Butyrate Transport via Proton Symport, Reversible
   Butyrate [extracellular space] + H+ [extracellular space] ⇌ Butyrate [cytosol] + H+ [cytosol]

22. calcium transport via ABC system, EC 3.6.3, 3.6.3.8
   ATP [cytosol] + calcium(2+) [extracellular space] + H2O [cytosol] → ADP [cytosol] + calcium(2+) [cytosol] + H+ [cytosol] + phosphate [cytosol]

23. cadmium transport out via ABC system, EC 3.6.3.3, 3.6.3.46
   ATP [cytosol] + Cadmium [cytosol] + H2O [cytosol] → ADP [cytosol] + Cadmium [extracellular space] + H+ [cytosol] + phosphate [cytosol]
   Genes: 553973.6.peg.1068 or (553973.6.peg.2755 and 553973.6.peg.2757) or 553973.6.peg.357

24. cellobiose transport via PEPPyr PTS
   cellobiose [extracellular space] + Phosphoenolpyruvate [cytosol] → 6-Phospho-beta-D-glucosyl-(1,4)-D-glucose [cytosol] + Pyruvate [cytosol]
   Genes: 553973.6.peg.3278

25. L-cysteinylglycine transport via ABC system
   ATP [cytosol] + L-cysteinylglycine [extracellular space] + H2O [cytosol] → ADP [cytosol] + L-cysteinylglycine [cytosol] + H+ [cytosol] + phosphate [cytosol]
   Genes: 553973.6.peg.117 or (553973.6.peg.1290 and 553973.6.peg.1294) or (553973.6.peg.1308 and 553973.6.peg.1309 and 553973.6.peg.1312) or (553973.6.peg.1407 and 553973.6.peg.1408 and 553973.6.peg.1411) or 553973.6.peg.3596 or (553973.6.peg.705 and 553973.6.peg.707)

26. CO2 Transporter via Diffusion
   CO2 [extracellular space] ⇌ CO2 [cytosol]

27. cytosine transport in via proton symport
   cytosine [extracellular space] + H+ [extracellular space] → cytosine [cytosol] + H+ [cytosol]
   Genes: 553973.6.peg.1654 or (553973.6.peg.2128 and 553973.6.peg.2130) or 553973.6.peg.2656

28. Cobalt transport via ABC system
   ATP [cytosol] + Co2+ [extracellular space] + H2O [cytosol] → ADP [cytosol] + Co2+ [cytosol] + H+ [cytosol] + phosphate [cytosol]

29. Deoxycholate exporter
   deoxycholic acid [cytosol] + H+ [cytosol] ⇌ deoxycholic acid [extracellular space] + H+ [extracellular space]
   Genes: 553973.6.2604.peg

30. 2-dehydro-3-deoxy-D-gluconate transport via proton symport, reversible
   2-Dehydro-3-deoxy-D-gluconate [extracellular space] + H+ [extracellular space] ⇌ 2-Dehydro-3-deoxy-D-gluconate [cytosol] + H+ [cytosol]
   Genes: 553973.6.peg.1228 or 553973.6.peg.1830

31. Dextrin uptake via ABC transporter
   ATP [cytosol] + Dextrin [extracellular space] + H2O [cytosol] → ADP [cytosol] + Dextrin [cytosol] + H+ [cytosol] + phosphate [cytosol]

32. Gemcitabine (2,2-difluorodeoxycytidine) Purine nucleoside ABC transporter
   ATP [cytosol] + Gemcitabine [extracellular space] + H2O [cytosol] → ADP [cytosol] + Gemcitabine [cytosol] + H+ [cytosol] + phosphate [cytosol]

33. 2,2-Difluorodeoxyuridine export
   2,2-Difluorodeoxyuridine [cytosol] → 2,2-Difluorodeoxyuridine [extracellular space]

34. Deoxyribose transport via ABC system
   ATP [cytosol] + 2-deoxy-D-ribose [extracellular space] + H2O [cytosol] → ADP [cytosol] + 2-deoxy-D-ribose [cytosol] + H+ [cytosol] + phosphate [cytosol]
   Genes: (553973.6.peg.1149 and 553973.6.peg.1150) or (553973.6.peg.1212 and 553973.6.peg.1213 and 553973.6.peg.1214) or (553973.6.peg.1249 and 553973.6.peg.1250) or (553973.6.peg.1264 and 553973.6.peg.1265) or (553973.6.peg.1278 and 553973.6.peg.1279) or (553973.6.peg.1300 and 553973.6.peg.1301) or (553973.6.peg.1322 and 553973.6.peg.1323) or (553973.6.peg.1539 and 553973.6.peg.1540 and 553973.6.peg.1541 and 553973.6.peg.1542) or (553973.6.peg.1780 and 553973.6.peg.1781 and 553973.6.peg.1782) or 553973.6.peg.1791 or (553973.6.peg.1797 and 553973.6.peg.1799) or (553973.6.peg.1872 and 553973.6.peg.1873) or (553973.6.peg.1929 and 553973.6.peg.1930 and 553973.6.peg.1931) or (553973.6.peg.1949 and 553973.6.peg.1951) or (553973.6.peg.203 and 553973.6.peg.205) or (553973.6.peg.2937 and 553973.6.peg.2938 and 553973.6.peg.2939) or (553973.6.peg.3222 and 553973.6.peg.3225) or (553973.6.peg.3247 and 553973.6.peg.3248 and 553973.6.peg.3249) or (553973.6.peg.3318 and 553973.6.peg.3319 and 553973.6.peg.3323 and 553973.6.peg.3325) or (553973.6.peg.3480 and 553973.6.peg.3482 and 553973.6.peg.3484) or (553973.6.peg.3535 and 553973.6.peg.3536 and 553973.6.peg.3537) or 553973.6.peg.985

35. ethanesulfonate transport via ABC system
   ATP [cytosol] + ethanesulfonate [extracellular space] + H2O [cytosol] → ADP [cytosol] + ethanesulfonate [cytosol] + H+ [cytosol] + phosphate [cytosol]
   Genes: 553973.6.peg.1154

36. ethanol reversible transport via proton symport
   Ethanol [extracellular space] + H+ [extracellular space] ⇌ Ethanol [cytosol] + H+ [cytosol]

37. iron (II) transport via ABC system
   ATP [cytosol] + Fe2+ [extracellular space] + H2O [cytosol] → ADP [cytosol] + Fe2+ [cytosol] + H+ [cytosol] + phosphate [cytosol]
   Genes: 553973.6.peg.1401 or 553973.6.peg.2891 or 553973.6.peg.774

38. iron (III) transport via ABC system, EC 3.6.3.30
   ATP [cytosol] + Fe3+ [extracellular space] + H2O [cytosol] → ADP [cytosol] + Fe3+ [cytosol] + H+ [cytosol] + phosphate [cytosol]

39. Folate Transport by ABCa11
   ATP [cytosol] + Folate [cytosol] + H2O [cytosol] → ADP [cytosol] + Folate [extracellular space] + H+ [cytosol] + phosphate [cytosol]
   Genes: 553973.6.1382_27_27.peg or 553973.6.2874_26.peg or 553973.6.2875_27.peg or 553973.6.2876_27.peg or 553973.6.303_25.peg

40. formate transport via diffusion
   Formate [extracellular space] ⇌ Formate [cytosol]

41. D-fructose transport via PEP:Pyr PTS
   D-Fructose [extracellular space] + Phosphoenolpyruvate [cytosol] → D-Fructose 1-phosphate [cytosol] + Pyruvate [cytosol]
   Genes: 553973.6.peg.145 and 553973.6.peg.148 and 553973.6.peg.149 and 553973.6.peg.150

42. D-galactose transport via ABC system, EC 3.6.3.17
   ATP [cytosol] + D-Galactose [extracellular space] + H2O [cytosol] → ADP [cytosol] + D-Galactose [cytosol] + H+ [cytosol] + phosphate [cytosol]
   Genes: (553973.6.peg.1792 and 553973.6.peg.216 and 553973.6.peg.217 and 553973.6.peg.218 and 553973.6.peg.222) or (553973.6.peg.216 and 553973.6.peg.217 and 553973.6.peg.218)

43. Galactose Transport (Uniport)
   D-Galactose [extracellular space] ⇌ D-Galactose [cytosol]

44. D-glucose transport via ABC system, EC 3.6.3.17
   ATP [cytosol] + D-glucose [extracellular space] + H2O [cytosol] → ADP [cytosol] + D-glucose [cytosol] + H+ [cytosol] + phosphate [cytosol]
   Genes: 553973.6.peg.1355 or 553973.6.peg.1392 or 553973.6.peg.1461 or 553973.6.peg.1666 or (553973.6.peg.3010 and 553973.6.peg.430 and 553973.6.peg.431) or (553973.6.peg.3010 and 553973.6.peg.430 and 553973.6.peg.641)

45. L-glutamate transport via proton symport, reversible
   L-glutamate [extracellular space] + H+ [extracellular space] ⇌ L-glutamate [cytosol] + H+ [cytosol]
   Genes: 553973.6.peg.2411 or 553973.6.peg.3137

46. Glycyl-L-asparagine transport via ABC system
   ATP [cytosol] + Glycyl-L-asparagine [extracellular space] + H2O [cytosol] → ADP [cytosol] + Glycyl-L-asparagine [cytosol] + H+ [cytosol] + phosphate [cytosol]
   Genes: 553973.6.peg.117 or (553973.6.peg.1290 and 553973.6.peg.1294) or (553973.6.peg.1308 and 553973.6.peg.1309 and 553973.6.peg.1312) or (553973.6.peg.1407 and 553973.6.peg.1408 and 553973.6.peg.1411) or 553973.6.peg.3596 or (553973.6.peg.705 and 553973.6.peg.707)

47. Glycyl-L-aspartate transport via ABC system
   ATP [cytosol] + Glycyl-L-aspartate [extracellular space] + H2O [cytosol] → ADP [cytosol] + Glycyl-L-aspartate [cytosol] + H+ [cytosol] + phosphate [cytosol]
   Genes: 553973.6.peg.117 or (553973.6.peg.1290 and 553973.6.peg.1294) or (553973.6.peg.1308 and 553973.6.peg.1309 and 553973.6.peg.1312) or (553973.6.peg.1407 and 553973.6.peg.1408 and 553973.6.peg.1411) or 553973.6.peg.3596 or (553973.6.peg.705 and 553973.6.peg.707)

48. Glycine betaine transport via ABC system
   ATP [cytosol] + glycine betaine [extracellular space] + H2O [cytosol] → ADP [cytosol] + glycine betaine [cytosol] + H+ [cytosol] + phosphate [cytosol]
   Genes: 553973.6.peg.3195 or 553973.6.peg.437

49. sn-Glycerol 3-phosphate transport via ABC system, EC 3.6.3.20
   ATP [cytosol] + Glycerol 3-phosphate [extracellular space] + H2O [cytosol] → ADP [cytosol] + Glycerol 3-phosphate [cytosol] + H+ [cytosol] + phosphate [cytosol]
   Genes: 553973.6.peg.1395 or 553973.6.peg.2663

50. Gly-Cys ABC transporter
   ATP [cytosol] + Gly-Cys [extracellular space] + H2O [cytosol] → ADP [cytosol] + Gly-Cys [cytosol] + H+ [cytosol] + phosphate [cytosol]
   Genes: 553973.6.peg.117 or (553973.6.peg.1290 and 553973.6.peg.1294) or (553973.6.peg.1308 and 553973.6.peg.1309 and 553973.6.peg.1312) or (553973.6.peg.1407 and 553973.6.peg.1408 and 553973.6.peg.1411) or 553973.6.peg.3596 or (553973.6.peg.705 and 553973.6.peg.707)

51. Glycyl-L-glutamine transport via ABC system
   ATP [cytosol] + Glycyl-L-glutamine [extracellular space] + H2O [cytosol] → ADP [cytosol] + Glycyl-L-glutamine [cytosol] + H+ [cytosol] + phosphate [cytosol]
   Genes: 553973.6.peg.117 or (553973.6.peg.1290 and 553973.6.peg.1294) or (553973.6.peg.1308 and 553973.6.peg.1309 and 553973.6.peg.1312) or (553973.6.peg.1407 and 553973.6.peg.1408 and 553973.6.peg.1411) or 553973.6.peg.3596 or (553973.6.peg.705 and 553973.6.peg.707)

52. Glycyl-L-glutamate transport via ABC system
   ATP [cytosol] + Glycyl-L-glutamate [extracellular space] + H2O [cytosol] → ADP [cytosol] + Glycyl-L-glutamate [cytosol] + H+ [cytosol] + phosphate [cytosol]
   Genes: 553973.6.peg.117 or (553973.6.peg.1290 and 553973.6.peg.1294) or (553973.6.peg.1308 and 553973.6.peg.1309 and 553973.6.peg.1312) or (553973.6.peg.1407 and 553973.6.peg.1408 and 553973.6.peg.1411) or 553973.6.peg.3596 or (553973.6.peg.705 and 553973.6.peg.707)

53. Transport of Glycylleucine by the Apical Pept1 Amino Acid Transporters
   Glycylleucine [extracellular space] + H+ [extracellular space] → Glycylleucine [cytosol] + H+ [cytosol]
   Genes: 553973.6.peg.117 or (553973.6.peg.1290 and 553973.6.peg.1294) or (553973.6.peg.1308 and 553973.6.peg.1309 and 553973.6.peg.1312) or (553973.6.peg.1407 and 553973.6.peg.1408 and 553973.6.peg.1411) or 553973.6.peg.3596 or (553973.6.peg.705 and 553973.6.peg.707)

54. Glycyl-L-methionine transport via ABC system
   ATP [cytosol] + Glycyl-L-methionine [extracellular space] + H2O [cytosol] → ADP [cytosol] + Glycyl-L-methionine [cytosol] + H+ [cytosol] + phosphate [cytosol]
   Genes: 553973.6.peg.117 or (553973.6.peg.1290 and 553973.6.peg.1294) or (553973.6.peg.1308 and 553973.6.peg.1309 and 553973.6.peg.1312) or (553973.6.peg.1407 and 553973.6.peg.1408 and 553973.6.peg.1411) or 553973.6.peg.3596 or (553973.6.peg.705 and 553973.6.peg.707)

55. Glycyl-L-phenylalanine transport via ABC system
   ATP [cytosol] + Glycylphenylalanine [extracellular space] + H2O [cytosol] → ADP [cytosol] + Glycylphenylalanine [cytosol] + H+ [cytosol] + phosphate [cytosol]
   Genes: 553973.6.peg.117 or (553973.6.peg.1290 and 553973.6.peg.1294) or (553973.6.peg.1308 and 553973.6.peg.1309 and 553973.6.peg.1312) or (553973.6.peg.1407 and 553973.6.peg.1408 and 553973.6.peg.1411) or 553973.6.peg.3596 or (553973.6.peg.705 and 553973.6.peg.707)

56. Glycyl-L-proline transport via ABC system
   ATP [cytosol] + Glycylproline [extracellular space] + H2O [cytosol] → ADP [cytosol] + Glycylproline [cytosol] + H+ [cytosol] + phosphate [cytosol]
   Genes: 553973.6.peg.117 or (553973.6.peg.1290 and 553973.6.peg.1294) or (553973.6.peg.1308 and 553973.6.peg.1309 and 553973.6.peg.1312) or (553973.6.peg.1407 and 553973.6.peg.1408 and 553973.6.peg.1411) or 553973.6.peg.3596 or (553973.6.peg.705 and 553973.6.peg.707)

57. Glycyl-L-tyrosine transport via ABC system
   ATP [cytosol] + Glycyl-L-tyrosine [extracellular space] + H2O [cytosol] → ADP [cytosol] + Glycyl-L-tyrosine [cytosol] + H+ [cytosol] + phosphate [cytosol]
   Genes: 553973.6.peg.117 or (553973.6.peg.1290 and 553973.6.peg.1294) or (553973.6.peg.1308 and 553973.6.peg.1309 and 553973.6.peg.1312) or (553973.6.peg.1407 and 553973.6.peg.1408 and 553973.6.peg.1411) or 553973.6.peg.3596 or (553973.6.peg.705 and 553973.6.peg.707)

58. glycine reversible transport via sodium symport
   Glycine [extracellular space] + Sodium [extracellular space] ⇌ Glycine [cytosol] + Sodium [cytosol]
   Genes: 553973.6.peg.2008

59. H2O Transport via Diffusion
   H2O [extracellular space] ⇌ H2O [cytosol]

60. hexanesulfonate transport via ABC system
   ATP [cytosol] + H2O [cytosol] + hexanesulfonate [extracellular space] → ADP [cytosol] + H+ [cytosol] + hexanesulfonate [cytosol] + phosphate [cytosol]
   Genes: 553973.6.peg.1154

61. Mercury (Hg+2) ABC transporter
   ATP [cytosol] + H2O [cytosol] + Hg2+ [cytosol] → ADP [cytosol] + H+ [cytosol] + Hg2+ [extracellular space] + phosphate [cytosol]
   Genes: 553973.6.peg.1068 or (553973.6.peg.2755 and 553973.6.peg.2757) or 553973.6.peg.357

62. Hydroxymethylpyrimidine transport via ABC
   4-Amino-5-hydroxymethyl-2-methylpyrimidine [extracellular space] + ATP [cytosol] + H2O [cytosol] → 4-Amino-5-hydroxymethyl-2-methylpyrimidine [cytosol] + ADP [cytosol] + H+ [cytosol] + phosphate [cytosol]
   Genes: 553973.6.538_28.peg or 553973.6.539_29.peg or 553973.6.540_26.peg

63. Hydroxymethylpyrimidine transport via proton symporter
   4-Amino-5-hydroxymethyl-2-methylpyrimidine [extracellular space] + H+ [extracellular space] → 4-Amino-5-hydroxymethyl-2-methylpyrimidine [cytosol] + H+ [cytosol]
   Genes: 553973.6.2823.peg

64. Hypoxanthine Transport
   Hypoxanthine [extracellular space] ⇌ Hypoxanthine [cytosol]
   Genes: 553973.6.peg.151 or 553973.6.peg.2504

65. L-isoleucine reversible transport via proton symport
   H+ [extracellular space] + L-isoleucine [extracellular space] ⇌ H+ [cytosol] + L-isoleucine [cytosol]
   Genes: 553973.6.peg.368

66. isethionate transport via ABC system
   ATP [cytosol] + H2O [cytosol] + Isethionic acid [extracellular space] → ADP [cytosol] + H+ [cytosol] + Isethionic acid [cytosol] + phosphate [cytosol]
   Genes: 553973.6.peg.1154

67. Isobutyrate transport via proton symport
   H+ [extracellular space] + Isobutyrate, 2-Methylpropanoate [extracellular space] ⇌ H+ [cytosol] + Isobutyrate, 2-Methylpropanoate [cytosol]

68. Isocaproate transport via proton symport
   H+ [extracellular space] + Isocaproate [extracellular space] ⇌ H+ [cytosol] + Isocaproate [cytosol]

69. Isovalerate transport via proton symport
   H+ [extracellular space] + Isovalerate, 3-Methylbutanoate [extracellular space] ⇌ H+ [cytosol] + Isovalerate, 3-Methylbutanoate [cytosol]

70. Lactulose transport via proton symport
   H+ [extracellular space] + Lactulose [extracellular space] ⇌ H+ [cytosol] + Lactulose [cytosol]

71. Lithocholate exporter
   lithocholate [cytosol] + H+ [cytosol] ⇌ lithocholate [extracellular space] + H+ [extracellular space]
   Genes: 553973.6.2604.peg

72. L-cysteate transport via ABC system
   L-cysteate(1-) [extracellular space] + ATP [cytosol] + H2O [cytosol] → L-cysteate(1-) [cytosol] + ADP [cytosol] + H+ [cytosol] + phosphate [cytosol]
   Genes: 553973.6.peg.1154

73. L-leucine reversible transport via proton symport
   H+ [extracellular space] + L-leucine [extracellular space] ⇌ H+ [cytosol] + L-leucine [cytosol]
   Genes: 553973.6.peg.368

74. L-Lactate Reversible Transport via Proton Symport
   H+ [extracellular space] + L-lactate [extracellular space] ⇌ H+ [cytosol] + L-lactate [cytosol]
   Genes: 553973.6.peg.2137

75. maltohexaose transport via ABC system
   ATP [cytosol] + H2O [cytosol] + Maltohexaose [extracellular space] → ADP [cytosol] + H+ [cytosol] + Maltohexaose [cytosol] + phosphate [cytosol]
   Genes: 553973.6.peg.1463 or 553973.6.peg.3092

76. Maltotriose transport via ABC system, EC 3.6.3
   ATP [cytosol] + H2O [cytosol] + maltotriose [extracellular space] → ADP [cytosol] + H+ [cytosol] + maltotriose [cytosol] + phosphate [cytosol]
   Genes: 553973.6.peg.1463 and 553973.6.peg.3092

77. maltose transport via ABC system, EC 3.6.3.19
   ATP [cytosol] + H2O [cytosol] + Maltose [extracellular space] → ADP [cytosol] + H+ [cytosol] + Maltose [cytosol] + phosphate [cytosol]
   Genes: 553973.6.peg.1355 or 553973.6.peg.1392 or (553973.6.peg.1461 and 553973.6.peg.1463 and 553973.6.peg.3092) or 553973.6.peg.1666 or (553973.6.peg.3010 and 553973.6.peg.430 and 553973.6.peg.431) or (553973.6.peg.3010 and 553973.6.peg.430 and 553973.6.peg.641)

78. mannotriose transport via ABC transporter
   ATP [cytosol] + H2O [cytosol] + mannotriose (beta-1,4) [extracellular space] → ADP [cytosol] + H+ [cytosol] + mannotriose (beta-1,4) [cytosol] + phosphate [cytosol]

79. L-methionyl-L-alanine transport via ABC system
   ATP [cytosol] + H2O [cytosol] + L-methionyl-L-alanine [extracellular space] → ADP [cytosol] + H+ [cytosol] + L-methionyl-L-alanine [cytosol] + phosphate [cytosol]
   Genes: 553973.6.peg.117 or (553973.6.peg.1290 and 553973.6.peg.1294) or (553973.6.peg.1308 and 553973.6.peg.1309 and 553973.6.peg.1312) or (553973.6.peg.1407 and 553973.6.peg.1408 and 553973.6.peg.1411) or 553973.6.peg.3596 or (553973.6.peg.705 and 553973.6.peg.707)

80. D-methionine transport via ABC system
   ATP [cytosol] + H2O [cytosol] + D-Methionine [extracellular space] → ADP [cytosol] + H+ [cytosol] + D-Methionine [cytosol] + phosphate [cytosol]
   Genes: 553973.6.peg.2541 and 553973.6.peg.2542

81. L-methionine S-oxide transport via ABC system
   ATP [cytosol] + H2O [cytosol] + L-Methionine Sulfoxide [extracellular space] → ADP [cytosol] + H+ [cytosol] + L-Methionine Sulfoxide [cytosol] + phosphate [cytosol]
   Genes: 553973.6.peg.2541 and 553973.6.peg.2542

82. L-methionine R-oxide transport via ABC system
   ATP [cytosol] + H2O [cytosol] + L-methionine-R-sulfoxide [extracellular space] → ADP [cytosol] + H+ [cytosol] + L-methionine-R-sulfoxide [cytosol] + phosphate [cytosol]
   Genes: 553973.6.peg.2541 and 553973.6.peg.2542

83. L-methionine transport via ABC system
   ATP [cytosol] + H2O [cytosol] + L-methionine [extracellular space] → ADP [cytosol] + H+ [cytosol] + L-methionine [cytosol] + phosphate [cytosol]
   Genes: 553973.6.2183_23.peg or 553973.6.2541_25.peg or 553973.6.2542_24.peg or 553973.6.2543_23.peg

84. L-methionine reversible transport via proton symport
   H+ [extracellular space] + L-methionine [extracellular space] ⇌ H+ [cytosol] + L-methionine [cytosol]
   Genes: 553973.6.767.peg

85. manganese transport via ABC system, EC 3.6.3.35
   ATP [cytosol] + H2O [cytosol] + Mn2+ [extracellular space] → ADP [cytosol] + H+ [cytosol] + Mn2+ [cytosol] + phosphate [cytosol]

86. MOPS transport via ABC system
   ATP [cytosol] + H2O [cytosol] + 3-(n-Morpholino)Propanesulfonic Acid [extracellular space] → ADP [cytosol] + H+ [cytosol] + 3-(n-Morpholino)Propanesulfonic Acid [cytosol] + phosphate [cytosol]
   Genes: 553973.6.peg.1154

87. methanesulfonate transport via ABC system (periplasm)
   ATP [cytosol] + H2O [cytosol] + methanesulfonate [extracellular space] → ADP [cytosol] + H+ [cytosol] + methanesulfonate [cytosol] + phosphate [cytosol]
   Genes: 553973.6.peg.1154

88. Sodium Proton Antiporter (H:Na Is 1:1)
   H+ [extracellular space] + Sodium [cytosol] ⇌ H+ [cytosol] + Sodium [extracellular space]
   Genes: 553973.6.peg.154 or 553973.6.peg.154 or 553973.6.peg.2909 or 553973.6.peg.2909 or 553973.6.peg.2923 or 553973.6.peg.2923

89. Transport of Ammonium ion, EC 3.2.1.18
   Ammonium [extracellular space] ⇌ Ammonium [cytosol]

90. NMN permease
   NMN [extracellular space] → NMN [cytosol]
   Genes: 553973.6.2712_8.peg

91. O2 Transport (Diffusion)
   O2 [extracellular space] ⇌ O2 [cytosol]

92. Oxalate secretion by diffusion
   oxalate(2-) [cytosol] → oxalate(2-) [extracellular space]

93. Lead (Pb+2) ABC transporter
   ATP [cytosol] + H2O [cytosol] + Lead [cytosol] → ADP [cytosol] + H+ [cytosol] + Lead [extracellular space] + phosphate [cytosol]
   Genes: 553973.6.peg.1068 or (553973.6.peg.2755 and 553973.6.peg.2757) or 553973.6.peg.357

94. p-cresol transport via proton symport
   H+ [extracellular space] + p-Cresol [extracellular space] ⇌ H+ [cytosol] + p-Cresol [cytosol]

95. phosphate transport via ABC system, EC 3.6.3.27
   ATP [cytosol] + H2O [cytosol] + phosphate [extracellular space] → ADP [cytosol] + H+ [cytosol] + 2 phosphate [cytosol]
   Genes: 553973.6.peg.1039 and 553973.6.peg.1040 and 553973.6.peg.1041 and 553973.6.peg.1042

96. PIt7ir
   3 Sodium [extracellular space] + phosphate [extracellular space] → 3 Sodium [cytosol] + phosphate [cytosol]
   Genes: 553973.6.peg.1065 or 553973.6.peg.2170 or 553973.6.peg.2500

97. Pantothenate transport via ECF transporter
   ATP [cytosol] + H2O [cytosol] + (R)-Pantothenate [extracellular space] → ADP [cytosol] + H+ [cytosol] + phosphate [cytosol] + (R)-Pantothenate [cytosol]
   Genes: 553973.6.9.peg

98. Propionate transport via proton symport reversible
   H+ [cytosol] + Propionate [cytosol] ⇌ H+ [extracellular space] + Propionate [extracellular space]

99. L-proline transport via ABC system
   ATP [cytosol] + H2O [cytosol] + L-proline [extracellular space] → ADP [cytosol] + H+ [cytosol] + phosphate [cytosol] + L-proline [cytosol]
   Genes: 553973.6.peg.3195 or 553973.6.peg.437

100. proline transporter
   Sodium [extracellular space] + L-proline [extracellular space] ⇌ Sodium [cytosol] + L-proline [cytosol]
   Genes: 553973.6.peg.2480

101. Putrescine-ABC transport, EC 3.6.3.31
   ATP [cytosol] + H2O [cytosol] + Putrescine [extracellular space] → ADP [cytosol] + H+ [cytosol] + phosphate [cytosol] + Putrescine [cytosol]
   Genes: 553973.6.peg.2043 and 553973.6.peg.2044 and 553973.6.peg.2045

102. Pyridoxine transport via ECF transporter
   ATP [cytosol] + H2O [cytosol] + Pyridoxine [extracellular space] → ADP [cytosol] + H+ [cytosol] + phosphate [cytosol] + Pyridoxine [cytosol]
   Genes: 553973.6.3021_18.peg

103. Transport of Pyridoxal
   Pyridoxal [extracellular space] ⇌ Pyridoxal [cytosol]

104. raffinose transport via ABC system (import)
   ATP [cytosol] + H2O [cytosol] + Raffinose [extracellular space] → ADP [cytosol] + H+ [cytosol] + phosphate [cytosol] + Raffinose [cytosol]

105. riboflavin transport in via proton symport reversible
   H+ [extracellular space] + Riboflavin [extracellular space] ⇌ H+ [cytosol] + Riboflavin [cytosol]
   Genes: 553973.6.peg.3514 or 553973.6.peg.829

106. Riboflavin Transport (ATP Dependent)
   ATP [cytosol] + H2O [cytosol] + Riboflavin [extracellular space] → ADP [cytosol] + H+ [cytosol] + phosphate [cytosol] + Riboflavin [cytosol]
   Genes: 553973.6."3514.peg or 553973.6.829".peg

107. sulfate transport in via proton symport
   H+ [extracellular space] + sulfate [extracellular space] ⇌ H+ [cytosol] + sulfate [cytosol]

108. spermidine transport via ABC system, EC 3.6.3.31
   ATP [cytosol] + H2O [cytosol] + Spermidine [extracellular space] → ADP [cytosol] + H+ [cytosol] + phosphate [cytosol] + Spermidine [cytosol]
   Genes: 553973.6.peg.2043 and 553973.6.peg.2044 and 553973.6.peg.2045

109. stachyose transport via ABC system (import)
   ATP [cytosol] + H2O [cytosol] + Stachyose [extracellular space] → ADP [cytosol] + H+ [cytosol] + phosphate [cytosol] + Stachyose [cytosol]

110. sucrose transport in via proton symport
   H+ [extracellular space] + Sucrose [extracellular space] → H+ [cytosol] + Sucrose [cytosol]

111. sulfoacetate transport via ABC system
   ATP [cytosol] + H2O [cytosol] + sulfoacetate [extracellular space] → ADP [cytosol] + H+ [cytosol] + phosphate [cytosol] + sulfoacetate [cytosol]
   Genes: 553973.6.peg.1154

112. taurine transport via ABC system, EC 3.6.3.36
   ATP [cytosol] + H2O [cytosol] + Taurine [extracellular space] → ADP [cytosol] + H+ [cytosol] + phosphate [cytosol] + Taurine [cytosol]
   Genes: 553973.6.peg.1154 and 553973.6.peg.1155

113. thiamine transport via ABC system
   ATP [cytosol] + H2O [cytosol] + Thiamin [extracellular space] → ADP [cytosol] + H+ [cytosol] + phosphate [cytosol] + Thiamin [cytosol]
   Genes: 553973.6.2496_25.peg or 553973.6.2497_24.peg

114. Thiamine Transport in via Proton Antiport
   H+ [cytosol] + Thiamin [extracellular space] ⇌ H+ [extracellular space] + Thiamin [cytosol]
   Genes: 553973.6.peg.1654 or (553973.6.peg.2128 and 553973.6.peg.2130) or 553973.6.peg.2656

115. L-threonine reversible transport via proton symport
   H+ [extracellular space] + L-threonine [extracellular space] ⇌ H+ [cytosol] + L-threonine [cytosol]

116. L-tryptophan reversible transport via proton symport
   H+ [extracellular space] + L-tryptophan [extracellular space] ⇌ H+ [cytosol] + L-tryptophan [cytosol]

117. uracil transport in via proton symport
   H+ [extracellular space] + uracil [extracellular space] → H+ [cytosol] + uracil [cytosol]
   Genes: 553973.6.peg.1368 or 553973.6.peg.1654 or (553973.6.peg.2128 and 553973.6.peg.2130) or 553973.6.peg.2656

118. L-valine reversible transport via proton symport
   H+ [extracellular space] + L-valine [extracellular space] ⇌ H+ [cytosol] + L-valine [cytosol]
   Genes: 553973.6.peg.368

119. xanthine transport in via proton symport
   H+ [extracellular space] + Xanthine [extracellular space] → H+ [cytosol] + Xanthine [cytosol]
   Genes: 553973.6.175.peg

120. D-xylose transport via ABC system
   ATP [cytosol] + H2O [cytosol] + aldehydo-D-xylose [extracellular space] → ADP [cytosol] + H+ [cytosol] + phosphate [cytosol] + aldehydo-D-xylose [cytosol]

121. zinc transport via ABC system, EC 3.6.3.5
   ATP [cytosol] + H2O [cytosol] + Zinc [extracellular space] → ADP [cytosol] + H+ [cytosol] + phosphate [cytosol] + Zinc [cytosol]
   Genes: 553973.6.peg.1153

122. Major Facilitator (Mfs) Tcdb:2.A.18.6.3
   L-glutamate [extracellular space] + Sodium [extracellular space] → L-glutamate [cytosol] + Sodium [cytosol]
   Genes: 553973.6.peg.2411 or 553973.6.peg.3137

123. Major Facilitator(MFS) TCDB:2.A.1.14.6
   Chloride [extracellular space] ⇌ Chloride [cytosol]
   Genes: 553973.6.peg.920

124. 7-Aminoclonazepam transport, reversible, hypothetical reaction
   7-Aminoclonazepam [extracellular space] ⇌ 7-Aminoclonazepam [cytosol]

125. 7-Amino Nitrozepam transport, reversible, hypothetical reaction
   7-Amino Nitrozepam [extracellular space] ⇌ 7-Amino Nitrozepam [cytosol]

126. Chloramphenicol transport, reversible, hypothetical reaction
   Chloramphenicol [extracellular space] ⇌ Chloramphenicol [cytosol]

127. Clonazepam transport, reversible, hypothetical reaction
   Clonazepam [extracellular space] ⇌ Clonazepam [cytosol]

128. Nitrosochloramphenicol transport, reversible, hypothetical reaction
   Nitrosochloramphenicol [extracellular space] ⇌ Nitrosochloramphenicol [cytosol]

129. Nitrazepam transport, reversible, hypothetical reaction
   Nitrazepam, Benzalin, Neozepam [extracellular space] ⇌ Nitrazepam, Benzalin, Neozepam [cytosol]

130. Copper transport via ABC system, EC 3.6.3.4
   ATP [cytosol] + Cu2+ [extracellular space] + H2O [cytosol] → ADP [cytosol] + Cu2+ [cytosol] + H+ [cytosol] + phosphate [cytosol]
   Genes: 553973.6.peg.1068 or (553973.6.peg.2755 and 553973.6.peg.2757) or 553973.6.peg.357

131. Copper export via ATPase, EC 3.6.3, 3.6.3.4
   ATP [cytosol] + Cu2+ [cytosol] + H2O [cytosol] → ADP [cytosol] + Cu2+ [extracellular space] + H+ [cytosol] + phosphate [cytosol]
   Genes: 553973.6.peg.1068 or (553973.6.peg.2755 and 553973.6.peg.2757) or 553973.6.peg.357

132. H+/K+ Gastric/Non-Gastric P-ATPase And ABC ATPase, EC 3.6.3.10, 3.6.3.12
   ATP [cytosol] + H2O [cytosol] + potassium [extracellular space] → ADP [cytosol] + H+ [extracellular space] + potassium [cytosol] + phosphate [cytosol]
   Genes: 553973.6.peg.2367 and 553973.6.peg.2368 and 553973.6.peg.2369

133. potassium transport via uniport reversible (facilitated diffusion)
   potassium [extracellular space] ⇌ potassium [cytosol]

134. potassium proton antiporter irreversible
   H+ [extracellular space] + potassium [cytosol] → H+ [cytosol] + potassium [extracellular space]
   Genes: (553973.6.peg.1490 and 553973.6.peg.1491) or (553973.6.peg.571 and 553973.6.peg.572) or (553973.6.peg.699 and 553973.6.peg.700)

135. L-lysine transport via ABC system, EC 3.6.3.21
   ATP [cytosol] + H2O [cytosol] + L-lysine [extracellular space] → ADP [cytosol] + H+ [cytosol] + L-lysine [cytosol] + phosphate [cytosol]
   Genes: 553973.6.2923_26.peg

136. L-lysine reversible transport via proton symport
   H+ [extracellular space] + L-lysine [extracellular space] ⇌ H+ [cytosol] + L-lysine [cytosol]
   Genes: 553973.6.3477_23.peg or 553973.6.3478_24.peg or 553973.6.3479_25.peg

137. L-lysine transport out via proton antiport (cytoplasm to extracellular)
   H+ [extracellular space] + L-lysine [cytosol] → H+ [cytosol] + L-lysine [extracellular space]
   Genes: 553973.6.peg.2822

138. magnesium transport via ABC system, EC 3.6.3.2
   ATP [cytosol] + H2O [cytosol] + magnesium [extracellular space] → ADP [cytosol] + H+ [cytosol] + magnesium [cytosol] + phosphate [cytosol]

139. magnesium transport in/out via permease (no H+)
   magnesium [cytosol] ⇌ magnesium [extracellular space]
   Genes: 553973.6.peg.2362 or 553973.6.peg.99

140. D-ribose transport out via ABC system
   ATP [cytosol] + H2O [cytosol] + D-ribose [cytosol] → ADP [cytosol] + H+ [cytosol] + phosphate [cytosol] + D-ribose [extracellular space]
   Genes: (553973.6.peg.1149 and 553973.6.peg.1150) or (553973.6.peg.1212 and 553973.6.peg.1213 and 553973.6.peg.1214) or (553973.6.peg.1249 and 553973.6.peg.1250) or (553973.6.peg.1264 and 553973.6.peg.1265) or (553973.6.peg.1278 and 553973.6.peg.1279) or (553973.6.peg.1300 and 553973.6.peg.1301) or (553973.6.peg.1322 and 553973.6.peg.1323) or (553973.6.peg.1539 and 553973.6.peg.1540 and 553973.6.peg.1541 and 553973.6.peg.1542) or (553973.6.peg.1780 and 553973.6.peg.1781 and 553973.6.peg.1782) or 553973.6.peg.1791 or (553973.6.peg.1797 and 553973.6.peg.1799) or (553973.6.peg.1872 and 553973.6.peg.1873) or (553973.6.peg.1929 and 553973.6.peg.1930 and 553973.6.peg.1931) or (553973.6.peg.1949 and 553973.6.peg.1951) or (553973.6.peg.203 and 553973.6.peg.205) or (553973.6.peg.2937 and 553973.6.peg.2938 and 553973.6.peg.2939) or (553973.6.peg.3222 and 553973.6.peg.3225) or (553973.6.peg.3247 and 553973.6.peg.3248 and 553973.6.peg.3249) or (553973.6.peg.3318 and 553973.6.peg.3319 and 553973.6.peg.3323 and 553973.6.peg.3325) or (553973.6.peg.3480 and 553973.6.peg.3482 and 553973.6.peg.3484) or (553973.6.peg.3535 and 553973.6.peg.3536 and 553973.6.peg.3537) or 553973.6.peg.985

141. D-ribose transport via ABC system, EC 3.6.3.17
   ATP [cytosol] + H2O [cytosol] + D-ribose [extracellular space] → ADP [cytosol] + H+ [cytosol] + phosphate [cytosol] + D-ribose [cytosol]
   Genes: (553973.6.peg.1149 and 553973.6.peg.1150) or (553973.6.peg.1212 and 553973.6.peg.1213 and 553973.6.peg.1214) or (553973.6.peg.1249 and 553973.6.peg.1250) or (553973.6.peg.1264 and 553973.6.peg.1265) or (553973.6.peg.1278 and 553973.6.peg.1279) or (553973.6.peg.1300 and 553973.6.peg.1301) or (553973.6.peg.1322 and 553973.6.peg.1323) or (553973.6.peg.1539 and 553973.6.peg.1540 and 553973.6.peg.1541 and 553973.6.peg.1542) or (553973.6.peg.1780 and 553973.6.peg.1781 and 553973.6.peg.1782) or 553973.6.peg.1791 or (553973.6.peg.1797 and 553973.6.peg.1799) or (553973.6.peg.1872 and 553973.6.peg.1873) or (553973.6.peg.1929 and 553973.6.peg.1930 and 553973.6.peg.1931) or (553973.6.peg.1949 and 553973.6.peg.1951) or (553973.6.peg.203 and 553973.6.peg.205) or (553973.6.peg.2937 and 553973.6.peg.2938 and 553973.6.peg.2939) or (553973.6.peg.3222 and 553973.6.peg.3225) or (553973.6.peg.3247 and 553973.6.peg.3248 and 553973.6.peg.3249) or (553973.6.peg.3318 and 553973.6.peg.3319 and 553973.6.peg.3323 and 553973.6.peg.3325) or (553973.6.peg.3480 and 553973.6.peg.3482 and 553973.6.peg.3484) or (553973.6.peg.3535 and 553973.6.peg.3536 and 553973.6.peg.3537) or 553973.6.peg.985

Genes: 553973.6.2604.peg, 553973.6.peg.117, 553973.6.peg.1290, 553973.6.peg.1294, 553973.6.peg.1308, 553973.6.peg.1309, 553973.6.peg.1312, 553973.6.peg.1407, 553973.6.peg.1408, 553973.6.peg.1411, 553973.6.peg.3596, 553973.6.peg.705, 553973.6.peg.707, 553973.6.peg.1654, 553973.6.peg.2128, 553973.6.peg.2130, 553973.6.peg.2656, 553973.6.peg.1355, 553973.6.peg.1392, 553973.6.peg.1461, 553973.6.peg.1666, 553973.6.peg.3010, 553973.6.peg.430, 553973.6.peg.431, 553973.6.peg.641, 553973.6.peg.3350, 553973.6.peg.3351, 553973.6.peg.3352, 553973.6.2109.peg, 553973.6.793_16.peg, 553973.6.peg.1154, 553973.6.peg.1068, 553973.6.peg.2755, 553973.6.peg.2757, 553973.6.peg.357, 553973.6.peg.3278, 553973.6.peg.1228, 553973.6.peg.1830, 553973.6.peg.1149, 553973.6.peg.1150, 553973.6.peg.1212, 553973.6.peg.1213, 553973.6.peg.1214, 553973.6.peg.1249, 553973.6.peg.1250, 553973.6.peg.1264, 553973.6.peg.1265, 553973.6.peg.1278, 553973.6.peg.1279, 553973.6.peg.1300, 553973.6.peg.1301, 553973.6.peg.1322, 553973.6.peg.1323, 553973.6.peg.1539, 553973.6.peg.1540, 553973.6.peg.1541, 553973.6.peg.1542, 553973.6.peg.1780, 553973.6.peg.1781, 553973.6.peg.1782, 553973.6.peg.1791, 553973.6.peg.1797, 553973.6.peg.1799, 553973.6.peg.1872, 553973.6.peg.1873, 553973.6.peg.1929, 553973.6.peg.1930, 553973.6.peg.1931, 553973.6.peg.1949, 553973.6.peg.1951, 553973.6.peg.203, 553973.6.peg.205, 553973.6.peg.2937, 553973.6.peg.2938, 553973.6.peg.2939, 553973.6.peg.3222, 553973.6.peg.3225, 553973.6.peg.3247, 553973.6.peg.3248, 553973.6.peg.3249, 553973.6.peg.3318, 553973.6.peg.3319, 553973.6.peg.3323, 553973.6.peg.3325, 553973.6.peg.3480, 553973.6.peg.3482, 553973.6.peg.3484, 553973.6.peg.3535, 553973.6.peg.3536, 553973.6.peg.3537, 553973.6.peg.985, 553973.6.peg.1401, 553973.6.peg.2891, 553973.6.peg.774, 553973.6.1382_27_27.peg, 553973.6.2874_26.peg, 553973.6.2875_27.peg, 553973.6.2876_27.peg, 553973.6.303_25.peg, 553973.6.peg.145, 553973.6.peg.148, 553973.6.peg.149, 553973.6.peg.150, 553973.6.peg.1792, 553973.6.peg.216, 553973.6.peg.217, 553973.6.peg.218, 553973.6.peg.222, 553973.6.peg.2411, 553973.6.peg.3137, 553973.6.peg.3195, 553973.6.peg.437, 553973.6.peg.1395, 553973.6.peg.2663, 553973.6.peg.2008, 553973.6.peg.2367, 553973.6.peg.2368, 553973.6.peg.2369, 553973.6.538_28.peg, 553973.6.539_29.peg, 553973.6.540_26.peg, 553973.6.2823.peg, 553973.6.peg.151, 553973.6.peg.2504, 553973.6.peg.368, 553973.6.peg.1490, 553973.6.peg.1491, 553973.6.peg.571, 553973.6.peg.572, 553973.6.peg.699, 553973.6.peg.700, 553973.6.2923_26.peg, 553973.6.3477_23.peg, 553973.6.3478_24.peg, 553973.6.3479_25.peg, 553973.6.peg.2822, 553973.6.peg.2137, 553973.6.peg.1463, 553973.6.peg.3092, 553973.6.peg.2541, 553973.6.peg.2542, 553973.6.2183_23.peg, 553973.6.2541_25.peg, 553973.6.2542_24.peg, 553973.6.2543_23.peg, 553973.6.767.peg, 553973.6.peg.2362, 553973.6.peg.99, 553973.6.peg.154, 553973.6.peg.2909, 553973.6.peg.2923, 553973.6.2712_8.peg, 553973.6.peg.1039, 553973.6.peg.1040, 553973.6.peg.1041, 553973.6.peg.1042, 553973.6.peg.1065, 553973.6.peg.2170, 553973.6.peg.2500, 553973.6.9.peg, 553973.6.peg.2480, 553973.6.peg.2043, 553973.6.peg.2044, 553973.6.peg.2045, 553973.6.3021_18.peg, 553973.6.peg.3514, 553973.6.peg.829, 553973.6."3514.peg, 553973.6.829".peg, 553973.6.peg.1155, 553973.6.2496_25.peg, 553973.6.2497_24.peg, 553973.6.peg.1368, 553973.6.175.peg, 553973.6.peg.1153, 553973.6.peg.920

Subsystem: Transport, extracellular